Protoheme biosynthesis in Deinococcus soli (ex Cha et al. 2016)

Class: Porphyrin-containing compound metabolism. Proteins placed by automatic annotation (unreviewed entries).

Sub-pathway: protoheme from protoporphyrin-IX
Step 1 of 1: protoporphyrin ferrochelatase (EC 4.98.1.1); coproporphyrin ferrochelatase (EC 4.99.1.9). Genes: hemH (SY84_15150, A0A0F7JU11)
  heme b + 2 H(+) = protoporphyrin IX + Fe(2+) [RHEA:22584]
  Fe-coproporphyrin III + 2 H(+) = coproporphyrin III + Fe(2+) [RHEA:49572]

Not placed at a step:
Member: coproporphyrinogen III oxidase (coproporphyrin-forming) (EC 1.3.3.15). Genes: SY84_15145 (A0A0F7JQV7)
  coproporphyrinogen III + 3 O2 = coproporphyrin III + 3 H2O2 [RHEA:43436]
